# Photosynthesis > photophosphorylation > photosystem I

Organism: Malus domestica
Source: MapMan bin assignment (PLAZA 5.0)

Photosynthesis > photophosphorylation > photosystem I > LHC-I complex (9):
MD02G1095600 MD06G1195000 MD07G1175900 MD09G1134800 MD13G1119100 MD14G1202000 MD15G1083400 MD16G1119500 MD17G1123800

Photosynthesis > photophosphorylation > photosystem I > PS-I complex (22):
MD00G1109700 MD01G1004300 MD02G1178900 MD03G1042800 MD03G1150500 MD04G1204600 MD04G1244400 MD05G1183900 MD05G1259200 MD05G1276100 MD09G1209500 MD10G1171800 MD10G1187500 MD10G1238800 MD11G1169900 MD12G1260300 MD13G1191300 MD14G1193300 MD15G1441800 MD16G1191400 MD17G1191200 MD17G1191400

Photosynthesis > photophosphorylation > photosystem I > assembly and maintenance (13):
MD14G1011000, MD15G1189200, MD09G1034600, MD17G1035000, MD10G1224400, MD03G1011600, MD11G1014500, MD04G1191200, MD12G1013600, MD05G1242700, MD05G1242600, MD02G1056300, MD12G1203800

Identifier: 1.1.4
Parent bin: Photosynthesis > photophosphorylation
Child terms with annotated genes: Photosynthesis > photophosphorylation > photosystem I > LHC-I complex (9); Photosynthesis > photophosphorylation > photosystem I > PS-I complex (22); Photosynthesis > photophosphorylation > photosystem I > assembly and maintenance (13)
